Protein modification > targeting peptide maturation > endomembrane system > gamma secretase complex > catalytic component PS
Oryza sativa Japonica Group, MapMan bin assignment (MapMan store resource 541)

Identifier: 18.11.1.5.1
Parent bin: Protein modification > targeting peptide maturation > endomembrane system > gamma secretase complex

Genes assigned to this bin (2):
- LOC4324260 (presenilin-like protein At1g08700)
- LOC9272037 (presenilin-like protein At2g29900)
